One subsystem of Path2Models BMID000000140520, a genome-scale metabolic model of Medicago truncatula: 15 reactions and 25 genes.
The model assigns no subsystems; reactions are grouped by the KEGG pathway of their KEGG reaction, so a group may be only a fragment of its pathway. Arrows are two-way because the pipeline did not curate directions.

reaction | equation | compartment | EC | gene rule | PMID
Succinate:ubiquinone oxidoreductase | succinate(2-) + Ubiquinone <=> Ubiquinol + fumarate(2-) | intracellular | 1.3.5.1 | MTR_5g020050 | -
(S)-3-Hydroxybutanoyl-CoA hydro-lyase | H2O + crotonoyl-CoA(4-) <=> (S)-3-hydroxybutanoyl-CoA(4-) | intracellular | 4.2.1.-, 4.2.1.116, 4.2.1.17, 4.2.1.55 | MTR_4g120130 or MTR_6g087670 | -
(S)-3-Hydroxybutanoyl-CoA:NAD+ oxidoreductase | H(+) + NADH(2-) + acetoacetyl-CoA(4-) <=> (S)-3-hydroxybutanoyl-CoA(4-) + NAD(+) | intracellular | 1.1.1.157, 1.1.1.211, 1.1.1.35 | MTR_4g120130 or MTR_6g087670 or MTR_8g061230 | -
(S)-3-Hydroxybutanoyl-CoA:NADP+ oxidoreductase | H(+) + acetoacetyl-CoA(4-) + NADPH <=> (S)-3-hydroxybutanoyl-CoA(4-) + NADP(+) | intracellular | 1.1.1.157, 1.1.1.35 | MTR_8g061230 or MTR_4g120130 or MTR_6g087670 | -
Butanoyl-CoA:(acceptor) 2,3-oxidoreductase | H(+) + NADH(2-) + crotonoyl-CoA(4-) <=> butanoyl-CoA + NAD(+) | intracellular | 1.3.1.44, 1.3.8.1, 1.3.99.2 | MTR_4g079290 or MTR_4g100640 or MTR_5g012920 | -
Butanoyl-CoA:oxygen 2-oxidoreductase | H(+) + crotonoyl-CoA(4-) + FADH2 <=> H(+) + butanoyl-CoA + FAD | intracellular | 1.3.3.6, 1.3.8.1, 1.3.8.7, 1.3.99.-, 1.3.99.2, 1.3.99.3 | MTR_4g079290 or MTR_4g100640 or MTR_5g012920 | -
L-glutamate 1-carboxy-lyase (4-aminobutanoate-forming) | H(+) + L-glutamate <=> CO(2) + 4-aminobutanoate | intracellular | 4.1.1.15, 4.1.1.19 | MTR_3g064740 or MTR_5g077090 | -
4-aminobutyrate transaminase (pyruvate dependent) | 4-oxobutanoate + L-alanine zwitterion <=> 4-aminobutanoate + pyruvate | intracellular | 2.6.1.-, 2.6.1.96 | MTR_4g076100 | -
4-aminobutanoate:2-oxoglutarate aminotransferase | 4-oxobutanoate + L-glutamate <=> 4-aminobutanoate + 2-oxoglutarate | intracellular | 2.6.1.19 | MTR_4g076100 | -
pyruvate:pyruvate acetaldehydetransferase (decarboxylating) | H(+) + 2 pyruvate <=> CO(2) + 2-acetyllactate | intracellular | 2.2.1.6, 4.1.3.18 | MTR_2g013120 or MTR_3g099190 or MTR_8g088600 | -
pyruvate:ferredoxin 2-oxidoreductase (CoA-acetylating) | H(+) + CO(2) + reduced ferredoxin + acetyl-CoA(4-) <=> CoA + oxidized ferredoxin + pyruvate | intracellular | 1.2.7.-, 1.2.7.1 | MTR_2g034580 or MTR_3g076630 or MTR_4g121880 or MTR_5g036600 or MTR_7g005380 or MTR_8g018770 or MTR_8g062670 | -
Acetyl-CoA:formate C-acetyltransferase | CoA + pyruvate <=> acetyl-CoA(4-) + formate | intracellular | 1.97.1.4, 2.3.1.54 | MTR_2g034580 or MTR_3g076630 or MTR_4g121880 or MTR_5g036600 or MTR_7g005380 or MTR_8g018770 or MTR_8g062670 | -
Acetyl-CoA:acetyl-CoA C-acetyltransferase | CoA + acetoacetyl-CoA(4-) <=> 2 acetyl-CoA(4-) | intracellular | 2.3.1.16, 2.3.1.9 | MTR_091s0012 or MTR_5g098310 | -
acetyl-CoA:acetoacetyl-CoA C-acetyltransferase (thioester-hydrolysing, carboxymethyl-forming) | H(+) + CoA + (3S)-3-hydroxy-3-methylglutaryl-CoA(5-) <=> acetoacetyl-CoA(4-) + H2O + acetyl-CoA(4-) | intracellular | 2.3.3.10, 4.1.3.5 | MTR_5g011040 or MTR_6g089570 | -
(S)-3-hydroxy-3-methylglutaryl-CoA acetoacetate-lyase (acetyl-CoA-forming) | acetoacetate + acetyl-CoA(4-) <=> (3S)-3-hydroxy-3-methylglutaryl-CoA(5-) | intracellular | 4.1.3.4 | MTR_3g041700 | -

Genes: MTR_5g020050, MTR_4g120130, MTR_6g087670, MTR_8g061230, MTR_4g079290, MTR_4g100640, MTR_5g012920, MTR_091s0012, MTR_5g098310, MTR_5g011040, MTR_6g089570, MTR_3g041700, MTR_3g064740, MTR_5g077090, MTR_4g076100, MTR_2g013120, MTR_3g099190, MTR_8g088600, MTR_2g034580, MTR_3g076630, MTR_4g121880, MTR_5g036600, MTR_7g005380, MTR_8g018770, MTR_8g062670

Subsystem: Butanoate metabolism